Organism: Arabis alpina
Source: PlantRegMap
Method: promoter scan with the factor's binding motif, no further support

Genes with the motif in their promoter (404):
AALP_AA1G007600, AALP_AA1G040300, AALP_AA1G042400, AALP_AA1G048600, AALP_AA1G075700, AALP_AA1G076600, AALP_AA1G086000, AALP_AA1G105800, AALP_AA1G106200, AALP_AA1G109700, AALP_AA1G127900, AALP_AA1G130800, AALP_AA1G141700, AALP_AA1G146600, AALP_AA1G151700, AALP_AA1G155400, AALP_AA1G162700, AALP_AA1G166300, AALP_AA1G189300, AALP_AA1G201100, AALP_AA1G212900, AALP_AA1G220100, AALP_AA1G225800, AALP_AA1G229500, AALP_AA1G231000,
AALP_AA1G234100, AALP_AA1G237800, AALP_AA1G237900, AALP_AA1G238100, AALP_AA1G256600, AALP_AA1G258900, AALP_AA1G262500, AALP_AA1G283400, AALP_AA1G284700, AALP_AA1G293600, AALP_AA1G293700, AALP_AA1G296400, AALP_AA1G311700, AALP_AA1G313700, AALP_AA1G315700, AALP_AA1G317500, AALP_AA1G320000, AALP_AA1G322700, AALP_AA1G326200, AALP_AA1G334000, AALP_AA1G335100, AALP_AA1G347000, AALP_AA2G003300, AALP_AA2G005800, AALP_AA2G009900,
AALP_AA2G014700, AALP_AA2G020500, AALP_AA2G021100, AALP_AA2G023700, AALP_AA2G025400, AALP_AA2G036600, AALP_AA2G043000, AALP_AA2G046400, AALP_AA2G047200, AALP_AA2G048200, AALP_AA2G053900, AALP_AA2G059000, AALP_AA2G061200, AALP_AA2G063900, AALP_AA2G066800, AALP_AA2G070500, AALP_AA2G080400, AALP_AA2G082500, AALP_AA2G087900, AALP_AA2G113900, AALP_AA2G137200, AALP_AA2G142400, AALP_AA2G144600, AALP_AA2G159300, AALP_AA2G159900,
AALP_AA2G161500, AALP_AA2G167000, AALP_AA2G180600, AALP_AA2G184400, AALP_AA2G189100, AALP_AA2G194900, AALP_AA2G199800, AALP_AA2G201400, AALP_AA2G201600, AALP_AA2G203400, AALP_AA2G215100, AALP_AA2G215200, AALP_AA2G219600, AALP_AA2G221000, AALP_AA2G221600, AALP_AA2G253100, AALP_AA2G261700, AALP_AA3G020000, AALP_AA3G022400, AALP_AA3G024600, AALP_AA3G027300, AALP_AA3G032200, AALP_AA3G037500, AALP_AA3G041600, AALP_AA3G043800,
AALP_AA3G045100, AALP_AA3G048100, AALP_AA3G057600, AALP_AA3G058400, AALP_AA3G061100, AALP_AA3G062000, AALP_AA3G077100, AALP_AA3G082800, AALP_AA3G086100, AALP_AA3G111800, AALP_AA3G112200, AALP_AA3G141300, AALP_AA3G148000, AALP_AA3G161300, AALP_AA3G171400, AALP_AA3G185600, AALP_AA3G190500, AALP_AA3G199100, AALP_AA3G220200, AALP_AA3G225300, AALP_AA3G247700, AALP_AA3G252500, AALP_AA3G255800, AALP_AA3G256300, AALP_AA3G260000,
AALP_AA3G272300, AALP_AA3G274000, AALP_AA3G275000, AALP_AA3G280500, AALP_AA3G282200, AALP_AA3G288200, AALP_AA3G294700, AALP_AA3G298100, AALP_AA3G330400, AALP_AA3G355900, AALP_AA3G356000, AALP_AA3G359100, AALP_AA3G363500, AALP_AA3G363600, AALP_AA3G374000, AALP_AA4G000600, AALP_AA4G024200, AALP_AA4G030300, AALP_AA4G036900, AALP_AA4G038700, AALP_AA4G040100, AALP_AA4G046400, AALP_AA4G051900, AALP_AA4G055600, AALP_AA4G070100,
AALP_AA4G108700, AALP_AA4G110300, AALP_AA4G121700, AALP_AA4G125800, AALP_AA4G127000, AALP_AA4G129600, AALP_AA4G139400, AALP_AA4G151500, AALP_AA4G152700, AALP_AA4G155500, AALP_AA4G159600, AALP_AA4G162500, AALP_AA4G163000, AALP_AA4G173800, AALP_AA4G180400, AALP_AA4G180500, AALP_AA4G185600, AALP_AA4G207100, AALP_AA4G245100, AALP_AA4G252800, AALP_AA5G006200, AALP_AA5G009700, AALP_AA5G017300, AALP_AA5G019100, AALP_AA5G019200,
AALP_AA5G022200, AALP_AA5G026200, AALP_AA5G030300, AALP_AA5G034100, AALP_AA5G034900, AALP_AA5G035400, AALP_AA5G038700, AALP_AA5G041400, AALP_AA5G042300, AALP_AA5G069200, AALP_AA5G074200, AALP_AA5G084900, AALP_AA5G086800, AALP_AA5G087800, AALP_AA5G098400, AALP_AA5G100700, AALP_AA5G104700, AALP_AA5G109900, AALP_AA5G135500, AALP_AA5G142800, AALP_AA5G151000, AALP_AA5G156000, AALP_AA5G209200, AALP_AA5G223600, AALP_AA5G226300,
AALP_AA5G226400, AALP_AA5G228800, AALP_AA5G233700, AALP_AA5G238700, AALP_AA5G239400, AALP_AA5G240800, AALP_AA5G242200, AALP_AA5G249700, AALP_AA5G254800, AALP_AA5G257500, AALP_AA5G271800, AALP_AA5G281000, AALP_AA5G284300, AALP_AA5G286100, AALP_AA5G286400, AALP_AA5G289700, AALP_AA6G009300, AALP_AA6G015600, AALP_AA6G017200, AALP_AA6G029500, AALP_AA6G035600, AALP_AA6G042700, AALP_AA6G044100, AALP_AA6G048000, AALP_AA6G049000,
AALP_AA6G060100, AALP_AA6G064000, AALP_AA6G064100, AALP_AA6G077100, AALP_AA6G078700, AALP_AA6G081100, AALP_AA6G082700, AALP_AA6G082800, AALP_AA6G088600, AALP_AA6G127200, AALP_AA6G128800, AALP_AA6G139000, AALP_AA6G143500, AALP_AA6G157000, AALP_AA6G157400, AALP_AA6G157500, AALP_AA6G166600, AALP_AA6G183200, AALP_AA6G202500, AALP_AA6G209400, AALP_AA6G210800, AALP_AA6G214800, AALP_AA6G215400, AALP_AA6G216800, AALP_AA6G252400,
AALP_AA6G258600, AALP_AA6G262300, AALP_AA6G272500, AALP_AA6G274700, AALP_AA6G286200, AALP_AA6G296300, AALP_AA6G297200, AALP_AA6G300300, AALP_AA6G312300, AALP_AA6G312600, AALP_AA6G325000, AALP_AA6G332600, AALP_AA6G335200, AALP_AA6G338900, AALP_AA6G339600, AALP_AA6G353000, AALP_AA6G355800, AALP_AA6G359700, AALP_AA7G021400, AALP_AA7G021800, AALP_AA7G024000, AALP_AA7G033300, AALP_AA7G036200, AALP_AA7G042400, AALP_AA7G043200,
AALP_AA7G043300, AALP_AA7G046700, AALP_AA7G054100, AALP_AA7G058300, AALP_AA7G067400, AALP_AA7G071500, AALP_AA7G072200, AALP_AA7G082600, AALP_AA7G095700, AALP_AA7G118100, AALP_AA7G119000, AALP_AA7G132800, AALP_AA7G165700, AALP_AA7G168400, AALP_AA7G180500, AALP_AA7G184600, AALP_AA7G197500, AALP_AA7G203600, AALP_AA7G204900, AALP_AA7G217400, AALP_AA7G225200, AALP_AA7G229100, AALP_AA7G234500, AALP_AA7G239500, AALP_AA7G239600,
AALP_AA7G246900, AALP_AA7G255300, AALP_AA7G256600, AALP_AA7G262600, AALP_AA7G277200, AALP_AA8G005000, AALP_AA8G005800, AALP_AA8G010100, AALP_AA8G033300, AALP_AA8G035400, AALP_AA8G037900, AALP_AA8G039200, AALP_AA8G046700, AALP_AA8G057600, AALP_AA8G064300, AALP_AA8G075800, AALP_AA8G091400, AALP_AA8G101700, AALP_AA8G112200, AALP_AA8G112300, AALP_AA8G127700, AALP_AA8G128700, AALP_AA8G138900, AALP_AA8G140300, AALP_AA8G146100,
AALP_AA8G146400, AALP_AA8G151300, AALP_AA8G153100, AALP_AA8G157800, AALP_AA8G158200, AALP_AA8G160100, AALP_AA8G164700, AALP_AA8G165200, AALP_AA8G176500, AALP_AA8G218400, AALP_AA8G225200, AALP_AA8G226700, AALP_AA8G240300, AALP_AA8G242500, AALP_AA8G243100, AALP_AA8G250100, AALP_AA8G272200, AALP_AA8G279400, AALP_AA8G282400, AALP_AA8G295500, AALP_AA8G323700, AALP_AA8G326900, AALP_AA8G330400, AALP_AA8G331000, AALP_AA8G351000,
AALP_AA8G363700, AALP_AA8G367100, AALP_AA8G382400, AALP_AA8G383400, AALP_AA8G405200, AALP_AA8G411000, AALP_AA8G418800, AALP_AA8G418900, AALP_AA8G427900, AALP_AA8G440500, AALP_AA8G465100, AALP_AA8G472000, AALP_AA8G478100, AALP_AA8G497500, AALP_AA8G516900, AALP_AAs42226U000300, AALP_AAs42556U000100, AALP_AAs44396U000100, AALP_AAs46213U000700, AALP_AAs47270U000100, AALP_AAs47803U000100, AALP_AAs48252U001200, AALP_AAs48877U000100, AALP_AAs50902U000500, AALP_AAs51263U000300,
AALP_AAs51353U000100, AALP_AAs52313U000100, AALP_AAs52881U000200, AALP_AAs53917U000100, AALP_AAs54867U000100, AALP_AAs56901U000500, AALP_AAs58013U000100, AALP_AAs60120U000100, AALP_AAs60890U000400, AALP_AAs62458U000200, AALP_AAs63106U000100, AALP_AAs63634U000100, AALP_AAs66509U000300, AALP_AAs66639U000200, AALP_AAs67094U000100, AALP_AAs67432U000100, AALP_AAs67532U000900, AALP_AAs68017U000100, AALP_AAs68745U000200, AALP_AAs69373U000300, AALP_AAs70527U000200, AALP_AAs70636U000200, AALP_AAs70657U000200, AALP_AAs71109U000300, AALP_AAs72209U000100,
AALP_AAs72647U000100, AALP_AAs72953U000100, AALP_AAs73464U000100, MLO

Regulon: AALP_AA1G005900 targets
